# Ether lipid metabolism - Shewanella carassii
KEGG pathway scaa00565
Organism: Shewanella carassii (Prokaryotes > Bacteria > other Gammaproteobacteria > Shewanella)
Derived from the reference map by orthology, which does not show that the pathway is active here.
Only part of this genome's gene assignments is listed here.
Class: Metabolism > Lipid metabolism

Reactions:
* O-1-Alk-1-enyl-2-acyl-sn-glycero-3-phosphoethanolamine => 1-(1-Alkenyl)-sn-glycero-3-phosphoethanolamine. O-1-Alk-1-enyl-2-acyl-sn-glycero-3-phosphoethanolamine + H2O <=> 1-(1-Alkenyl)-sn-glycero-3-phosphoethanolamine + Carboxylate (R07379, EC 3.1.1.4). Catalysed by phospholipase A1/A2: TUM17387_31210.
* 1-Radyl-2-acyl-sn-glycero-3-phosphocholine => 1-Organyl-2-lyso-sn-glycero-3-phosphocholine. 1-Radyl-2-acyl-sn-glycero-3-phosphocholine + H2O <=> 1-Organyl-2-lyso-sn-glycero-3-phosphocholine + Carboxylate (R07387, EC 3.1.1.4). Catalysed by phospholipase A1/A2: TUM17387_31210.
